Coenzyme metabolism > tetrahydrofolate metabolism > pterin biosynthesis
Pisum sativum, MapMan bin assignment (PLAZA 5.0)

Identifier: 7.5.2
Parent bin: Coenzyme metabolism > tetrahydrofolate metabolism
Child terms with annotated genes: Coenzyme metabolism > tetrahydrofolate metabolism > pterin biosynthesis > GTP-cyclohydrolase (GCH1) (3); Coenzyme metabolism > tetrahydrofolate metabolism > pterin biosynthesis > Nudix-type hydrolase (1); Coenzyme metabolism > tetrahydrofolate metabolism > pterin biosynthesis > dihydroneopterin aldolase (2)

Coenzyme metabolism > tetrahydrofolate metabolism > pterin biosynthesis > GTP-cyclohydrolase (GCH1) (3):
- Psat0s4107g0040
- Psat4g204360
- Psat3g149760

Coenzyme metabolism > tetrahydrofolate metabolism > pterin biosynthesis > Nudix-type hydrolase (1):
- Psat2g074600

Coenzyme metabolism > tetrahydrofolate metabolism > pterin biosynthesis > dihydroneopterin aldolase (2):
Psat5g004600, Psat3g027720
